Organism: Davidia involucrata
Source: MapMan bin assignment (PLAZA 5.0)

Genes assigned to this bin (1):
- Dinv34831

MapMan bin: Protein modification > glycosylation > N-linked glycosylation > dolichol-phosphate-linked oligosaccharide precursor assembly > alpha-1,3-glucosyltransferase (ALG6)
Identifier: 18.1.1.4.9
Parent bin: Protein modification > glycosylation > N-linked glycosylation > dolichol-phosphate-linked oligosaccharide precursor assembly
